Organism: Physcomitrium patens
Source: MapMan bin assignment (MapMan store resource 542)

TATA-box-binding protein (2):
pp3c12_4720v3.1, pp3c4_16100v3.1

Factor (1):
pp3c11_480v3.1

TFIIIb factor complex (3):
pp3c8_20180v3.1, pp3c18_8710v3.1, pp3c21_11880v3.1

TFIIIc factor complex (6):
pp3c8_10360v3.1, pp3c16_3240v3.1, pp3c7_7980v3.1, pp3c4_16500v3.1, pp3c8_10366v3.1, pp3c23_5480v3.1

TFIIIe factor complex (3):
pp3c22_6800v3.1, pp3c20_22330v3.1, pp3c16_7220v3.1

TFIIIf factor heterodimer (3):
pp3c2_15450v3.1, pp3c2_15930v3.1, pp3c2_15931v3.1

Regulatory protein (2):
pp3c7_4620v3.1, pp3c11_22300v3.1

Nascent chaperone (1):
pp3c21_14880v3.1

MapMan bin: RNA biosynthesis > RNA polymerase III-dependent transcription
Identifier: 15.4
Parent bin: RNA biosynthesis
Child terms with annotated genes: RNA biosynthesis > RNA polymerase III-dependent transcription > TATA-box-binding protein (TBP) (2); RNA biosynthesis > RNA polymerase III-dependent transcription > transcription factor (TFIIIa) (1); RNA biosynthesis > RNA polymerase III-dependent transcription > TFIIIb transcription factor complex (3); RNA biosynthesis > RNA polymerase III-dependent transcription > TFIIIc transcription factor complex (6); RNA biosynthesis > RNA polymerase III-dependent transcription > TFIIIe transcription factor complex (3); RNA biosynthesis > RNA polymerase III-dependent transcription > TFIIIf transcription factor heterodimer (3); RNA biosynthesis > RNA polymerase III-dependent transcription > regulatory protein (MAF1) (2); RNA biosynthesis > RNA polymerase III-dependent transcription > nascent RNA chaperone (LA) (1)
